Organism: Vanilla planifolia
Source: MapMan bin assignment (PLAZA 5.0)

Hydrolase (2):
HPP92_013662, HPP92_013681

MapMan bin: Phytohormone action > auxin > biosynthesis > indole-3-acetamide (IAM) pathway
Identifier: 11.2.1.2
Parent bin: Phytohormone action > auxin > biosynthesis
Child terms with annotated genes: Phytohormone action > auxin > biosynthesis > indole-3-acetamide (IAM) pathway > indole-3-acetamide hydrolase (2)
